# Type II diabetes mellitus - Tachyglossus aculeatus (Australian echidna)
KEGG pathway tacu04930
Organism: Tachyglossus aculeatus (Australian echidna) (Eukaryotes > Animals > Mammals > Monotremata)
The steps and any description are KEGG's general ones. This genome's genes are matched to them by orthology.
Only part of this genome's gene assignments is listed here.
Class: Human Diseases > Endocrine and metabolic disease

## Interactions and regulation (reference wiring, genes placed by orthology)
- Key: -> activation, -| inhibition, => induced expression, =| repressed expression, --- binding, -+- dissociation, ..> indirect effect, -/- lost interaction, ... state change.
- ADIPOQ ..> SLC2A4
- INS -> INSR
- INSR -> IRS1; IRS1/IRS4/IRS2
- INSR ..> MAPK3
- IRS1/IRS4/IRS2 -> PIK3CB group (PIK3CB, PIK3CD, PIK3CA, PIK3R1, PIK3R2, 119939968 [PIK3R1_2_3])
- PIK3CB group ..> SLC2A4; MTOR; PRKCZ
- PRKCZ -| IRS1/IRS4/IRS2 (phosphorylation)
- MTOR -| IRS1/IRS4/IRS2 (phosphorylation)
- IRS1 -> PIK3CB group
- MAPK3 ..> IRS1/IRS4/IRS2
- TNF ..> IKBKB; MAPK8/MAPK10/MAPK9; MTOR
- MAPK8/MAPK10/MAPK9 -| IRS1/IRS4/IRS2 (phosphorylation)
- MAPK8/MAPK10/MAPK9 is linked to Fatty acid (relation type not given)
- IKBKB -| IRS1/IRS4/IRS2 (phosphorylation)
- IKBKB is linked to Fatty acid (relation type not given)
- SOCS1 group (SOCS1, SOCS2, SOCS3, SOCS4) -| IRS1/IRS4/IRS2; INSR
- PRKCE/PRKCD -| IRS1/IRS4/IRS2 (phosphorylation)
- PRKCE/PRKCD is linked to D-Glucose (relation type not given)
- PDX1 => INS
- ABCC8 is linked to ATP (relation type not given)
- ABCC8 ..> CACNA1A group (CACNA1A, CACNA1B, CACNA1C, CACNA1D, CACNA1E, CACNA1G)
- CACNA1A group is linked to INS via Calcium cation
- KCNJ11 is linked to ATP and Potassium cation (relation type not given)
- KCNJ11 ..> CACNA1A group
- MAFA => INS
- SLC2A2 is linked to D-Glucose (relation type not given)
- HK1 group (HK1, HKDC1, HK3, GCK, 119928684 [HK]) is linked to D-Glucose (relation type not given)
- HK1 group ..> PKM/PKLR
- PKM/PKLR is linked to Pyruvate (relation type not given)

## Genes
- HK1 (119925469): hexokinase [K00844; EC 2.7.1.1]
- HKDC1 (119925527): hexokinase [K00844; EC 2.7.1.1]
- 119928684: hexokinase [K00844; EC 2.7.1.1]
- HK3 (119949363): hexokinase [K00844; EC 2.7.1.1]
- PKM (119928616): pyruvate kinase [K00873; EC 2.7.1.40]
- PIK3CB (119925316): phosphatidylinositol-4,5-bisphosphate 3-kinase catalytic subunit alpha/beta/delta [K00922; EC 2.7.1.153]
- PIK3CD (119928657): phosphatidylinositol-4,5-bisphosphate 3-kinase catalytic subunit alpha/beta/delta [K00922; EC 2.7.1.153]
- PIK3CA (119950473): phosphatidylinositol-4,5-bisphosphate 3-kinase catalytic subunit alpha/beta/delta [K00922; EC 2.7.1.153]
- 119939968: phosphoinositide-3-kinase regulatory subunit alpha/beta/delta [K02649]
- PIK3R1 (119944606): phosphoinositide-3-kinase regulatory subunit alpha/beta/delta [K02649]
- PIK3R2 (119950141): phosphoinositide-3-kinase regulatory subunit alpha/beta/delta [K02649]
- TNF (119947339): tumor necrosis factor superfamily, member 2 [K03156]
- CACNA1A (119949595): voltage-dependent calcium channel P/Q type alpha-1A [K04344]
- MAPK3 (119942057): mitogen-activated protein kinase 1/3 [K04371; EC 2.7.11.24]
- MAPK8 (119925914): mitogen-activated protein kinase 8/9/10 (c-Jun N-terminal kinase) [K04440; EC 2.7.11.24]
- MAPK10 (119947643): mitogen-activated protein kinase 8/9/10 (c-Jun N-terminal kinase) [K04440; EC 2.7.11.24]
- MAPK9 (119949288): mitogen-activated protein kinase 8/9/10 (c-Jun N-terminal kinase) [K04440; EC 2.7.11.24]
- INS (119943512): insulin [K04526]
- INSR (119950343): insulin receptor [K04527; EC 2.7.10.1]
- SOCS1 (119942684): suppressor of cytokine signaling 1 [K04694]
- SOCS2 (119936601): suppressor of cytokine signaling 2 [K04695]
- SOCS3 (119922041): suppressor of cytokine signaling 3 [K04696]
- SOCS4 (119936836): suppressor of cytokine signaling 4 [K04697]
- CACNA1B (119946482): voltage-dependent calcium channel N type alpha-1B [K04849]
- CACNA1C (119946470): voltage-dependent calcium channel L type alpha-1C [K04850]
- CACNA1D (119919957): voltage-dependent calcium channel L type alpha-1D [K04851]
- CACNA1E (119938074): voltage-dependent calcium channel R type alpha-1E [K04852]
- CACNA1G (119937475): voltage-dependent calcium channel T type alpha-1G [K04854]
- KCNJ11 (119943525): potassium inwardly-rectifying channel subfamily J member 11 [K05004]
- ABCC8 (119943379): ATP-binding cassette subfamily C (CFTR/MRP) member 8 [K05032]
- PRKCD (119919973): novel protein kinase C delta type [K06068; EC 2.7.11.13]
- IRS4 (119929505): insulin receptor substrate 2 [K07187]
- IRS2 (119941263): insulin receptor substrate 2 [K07187]
- SLC2A4 (119947076): MFS transporter, SP family, solute carrier family 2 (facilitated glucose transporter), member 4 [K07191]
- MTOR (119928157): serine/threonine-protein kinase mTOR [K07203; EC 2.7.11.1]
- IKBKB (119928394): inhibitor of nuclear factor kappa-B kinase subunit beta [K07209; EC 2.7.11.10]
- ADIPOQ (119928382): adiponectin [K07296]
- SLC2A2 (119926199): MFS transporter, SP family, solute carrier family 2 (facilitated glucose transporter), member 2 [K07593]
- PDX1 (119941629): insulin promoter factor 1 [K07594]
- MAFA (119940338): transcription factor MAFA [K07595]
- PKLR (119947022): pyruvate kinase isozymes R/L [K12406; EC 2.7.1.40]
- GCK (119934110): glucokinase [K12407; EC 2.7.1.2]
- IRS1 (119930544): insulin receptor substrate 1 [K16172]
- PRKCE (119932187): novel protein kinase C epsilon type [K18050; EC 2.7.11.13]
- PRKCZ (119928247): atypical protein kinase C zeta type [K18952; EC 2.7.11.13]
